DTDP-L-rhamnose biosynthesis in Leptospira borgpetersenii serovar Hardjo-bovis str. JB197

Class: Carbohydrate biosynthesis. Proteins placed by automatic annotation (unreviewed entries).

Member: dTDP-4-dehydrorhamnose 3,5-epimerase (EC 5.1.3.13). Genes: rmlC (LBJ_1181, Q04TI2)
  dTDP-4-dehydro-6-deoxy-alpha-D-glucose = dTDP-4-dehydro-beta-L-rhamnose [RHEA:16969]
Member: dTDP-4-dehydrorhamnose reductase (EC 1.1.1.133). Genes: rmlD (LBJ_1182, Q04TI1), LBJ_1163 (Q04TJ7)
  dTDP-beta-L-rhamnose + NADP(+) = dTDP-4-dehydro-beta-L-rhamnose + NADPH + H(+) [RHEA:21796]
